allantoin degradation to ureidoglycolate II (ammonia producing)

Organism: Zea mays NC350
Source: MaizeGDB_E2P2_NC350 E2P2 pathway table (computationally predicted pathway/genome database)

Reactions in order:
1. (S)-(+)-allantoin [out] + H+ [out] => (S)-(+)-allantoin [in] + H+ [in] (TRANS-RXN0-444; location: inner membrane (sensu Gram-negative Bacteria))
   no enzyme is linked to this step in the database
2. (S)-(+)-allantoin + H2O => H+ + allantoate (EC 3.5.2.5; ALLANTOINASE-RXN)
   enzyme: allantoinase, encoded by Zm00036ab446450
3. 2 H+ + allantoate + H2O => (S)-ureidoglycine + ammonium + CO2 (EC 3.5.3.9; ALLANTOATE-DEIMINASE-RXN)
   enzyme: allantoate deiminase, encoded by Zm00036ab400380
4. (S)-ureidoglycine + H2O => (S)-ureidoglycolate + ammonium (EC 3.5.3.26; URUR-RXN)
   enzyme: (S)-ureidoglycine aminohydrolase, encoded by Zm00036ab331980

Genes (3): Zm00036ab446450, Zm00036ab400380, Zm00036ab331980

Identifier: PWY-5698
Pathway class: Allantoin Degradation
Part of: allantoin degradation to glyoxylate II
Evidence in the reference record: experimental

Summary (from the reference record of this pathway):
Many organisms that degrade (S)-(+)-allantoin do so with the concomitant production of ammonia. There are two steps in which ammonia can form during allantoin degradation, and the first of them is the conversion of allantoate to (S)-ureidoglycolate by the enzyme allantoate amidohydrolase, which occurs via the intermediate a (-)-ureidoglycine. Other organisms can perform this conversion in a single step with production of urea (see allantoin degradation to ureidoglycolate I (urea producing)).
